Organism: Bordetella genomosp. 9. Proteins placed by automatic annotation (unreviewed entries).

Sub-pathway: dimethylallyl diphosphate from (2E)-4-hydroxy-3-methylbutenyl diphosphate
Step 1 of 1: 4-hydroxy-3-methylbut-2-enyl diphosphate reductase (EC 1.17.7.4). Genes: ispH (CAL13_07125, A0A1W6YZI4), ispH (CAL26_18375, A0A261R3E9)
  isopentenyl diphosphate + 2 oxidized [2Fe-2S]-[ferredoxin] + H2O = (2E)-4-hydroxy-3-methylbut-2-enyl diphosphate + 2 reduced [2Fe-2S]-[ferredoxin] + 2 H(+) [RHEA:24488]
  dimethylallyl diphosphate + 2 oxidized [2Fe-2S]-[ferredoxin] + H2O = (2E)-4-hydroxy-3-methylbut-2-enyl diphosphate + 2 reduced [2Fe-2S]-[ferredoxin] + 2 H(+) [RHEA:24825]

Pathway: dimethylallyl diphosphate biosynthesis (isoprenoid biosynthesis) in Bordetella genomosp. 9.
